# Protein modification > phosphorylation > TKL protein kinase superfamily > G-Lectin protein kinase families > protein kinase (SD-2)

Organism: Davidia involucrata
Source: MapMan bin assignment (PLAZA 5.0)

Genes assigned to this bin (6):
- Dinv01667
- Dinv12361
- Dinv17360
- Dinv18069
- Dinv28360
- Dinv30138

Identifier: 18.4.1.24.2
Parent bin: Protein modification > phosphorylation > TKL protein kinase superfamily > G-Lectin protein kinase families
